Carbohydrate-active enzymes of one genome, by CAZy family (locus or protein name [GenBank protein]).
Glycoside Hydrolases (GH) in 26 proteins; GlycosylTransferases (GT) in 25 proteins; Carbohydrate Esterases (CE) in 1 proteins; Carbohydrate-Binding Modules (CBM) in 6 proteins

GH1 (7): P3T85_12660 [WQK71088.1]; P3T85_07680 (LacG) [WQK70134.1]; P3T85_12490 [WQK71054.1]; P3T85_12085 [WQK70976.1]; P3T85_00635 (AscB) [WQK71469.1]; P3T85_12495 [WQK71055.1]; P3T85_02065 [WQK71748.1]
GH4 (2): P3T85_12370 [WQK71030.1]; P3T85_12540 [WQK71064.1]
GH13 (3): P3T85_01840 [WQK71704.1]; P3T85_03730 [WQK72694.1]; P3T85_13765 (TreC) [WQK71280.1]
GH25 (1): P3T85_12895 [WQK72750.1]
GH31 (1): P3T85_05215 [WQK72321.1]
GH32 (1): P3T85_04405 [WQK72188.1]
GH35 (1): P3T85_01795 [WQK71695.1]
GH73 (3): P3T85_05645 [WQK72396.1]; P3T85_03105 [WQK71945.1]; P3T85_10165 [WQK70608.1]
GH101 (1): P3T85_09420 [WQK70467.1]
GH170 (2): P3T85_02955 [WQK71916.1]; P3T85_02390 [WQK71812.1]
GHnc (4): P3T85_10530 [WQK70677.1]; P3T85_08915 [WQK70368.1]; P3T85_01920 [WQK71719.1]; P3T85_12415 [WQK71039.1]
GT2 (7): P3T85_12305 [WQK71017.1]; P3T85_08855 [WQK70356.1]; P3T85_08620 [WQK70311.1]; P3T85_00325 [WQK71412.1]; P3T85_10100 [WQK70596.1]; P3T85_10070 [WQK70590.1]; P3T85_10040 [WQK70584.1]
GT4 (7): P3T85_10025 [WQK70581.1]; P3T85_10015 [WQK70579.1]; P3T85_10060 [WQK70588.1]; P3T85_07325 (BshA) [WQK70068.1]; P3T85_00760 (GtfA) [WQK71494.1]; P3T85_12435 [WQK71043.1]; P3T85_12360 [WQK71028.1]
GT8 (1): P3T85_00765 (GtfB) [WQK71495.1]
GT26 (1): P3T85_10145 [WQK70605.1]
GT28 (2): P3T85_07525 [WQK70103.1]; P3T85_10335 [WQK70639.1]
GT51 (3): P3T85_04955 (SgtB) [WQK72297.1]; P3T85_05905 [WQK72446.1]; P3T85_07365 [WQK70076.1]
GT119 (2): P3T85_09655 [WQK70511.1]; P3T85_04180 [WQK72150.1]
GTnc (2): P3T85_12345 [WQK71025.1]; P3T85_08275 [WQK70250.1]
CE9 (1): P3T85_05270 (NagA) [WQK72331.1]
CBM50 (3): P3T85_11065 [WQK70779.1]; P3T85_07195 [WQK70043.1]; P3T85_10810 [WQK70730.1]
CBM50+CBM50 (2): P3T85_02875 [WQK71900.1]; P3T85_11385 [WQK70841.1]
CBM50+CBM50+CBM50 (1): P3T85_03770 [WQK72071.1]

Name of this entry: Mammaliicoccus sciuri Dog035_2.